Phosphotransferase system (PTS) - Latilactobacillus graminis
KEGG pathway lgm02060
Organism: Latilactobacillus graminis (Prokaryotes > Bacteria > Bacilli > Latilactobacillus)
Projected from a reference pathway through KEGG orthologs, so not all of it need apply to this organism.
Class: Environmental Information Processing > Membrane transport

## Interactions and regulation (reference wiring, genes placed by orthology)
- Key: -> activation, -| inhibition, => induced expression, =| repressed expression, --- binding, -+- dissociation, ..> indirect effect, -/- lost interaction, ... state change.
- ptsP -> LG542_02665 [ptsH] (phosphorylation)
- LG542_02665 [ptsH] -> LG542_03835 [crr]; LG542_00305 [nagE]; LG542_00460 [bglF] group (LG542_00460 [bglF], LG542_00855 [bglF], LG542_01650 [bglF], LG542_03825 [bglF], LG542_08020 [bglF], LG542_08515 [bglF]); the complex of celB group (celB, LG542_01220 [celB], LG542_01385 [celB], LG542_02690 [celB], LG542_07600 [celB], LG542_08350 [celB]) + LG542_07530 [celA] + LG542_02370 [celC]; the complex of LG542_06990 [manZ]/LG542_07965 [manZ] + LG542_06995 [manY]/LG542_07970 [manY] + manX/LG542_07945 [manXa]/LG542_07960 [manX]; LG542_06865 [srlB] (phosphorylation)
- LG542_03835 [crr] is linked to D-Glucose 6-phosphate (relation type not given)
- The complex of LG542_06990 [manZ]/LG542_07965 [manZ] + LG542_06995 [manY]/LG542_07970 [manY] + manX/LG542_07945 [manXa]/LG542_07960 [manX] is linked to D-Mannose 6-phosphate (relation type not given)
- LG542_00305 [nagE] is linked to N-Acetyl-D-glucosamine 6-phosphate (relation type not given)
- LG542_03835 [crr] is linked to Maltose 6'-phosphate/D-Glucose 6-phosphate (relation type not given)
- LG542_00460 [bglF] group is linked to Arbutin 6-phosphate/Salicin 6-phosphate (relation type not given)
- LG542_03835 [crr] is linked to Arbutin 6-phosphate/Salicin 6-phosphate/6-Phospho-beta-D-glucosyl-(1,4)-D-glucose (relation type not given)
- LG542_03835 [crr] is linked to N-Acetylmuramic acid 6-phosphate (relation type not given)
- LG542_03835 [crr] is linked to alpha,alpha'-Trehalose 6-phosphate (relation type not given)
- LG542_06865 [srlB] is linked to Sorbitol 6-phosphate (relation type not given)
- The complex of celB group + LG542_07530 [celA] + LG542_02370 [celC] is linked to N,N'-Diacetylchitobiose 6'-phosphate/6-Phospho-beta-D-glucosyl-(1,4)-D-glucose (relation type not given)
- LG542_02665 [ptsH] -> LG542_05400 [fruA] (phosphorylation)
- D-Glucose is linked to LG542_03835 [crr] (relation type not given)
- D-Mannose is linked to the complex of LG542_06990 [manZ]/LG542_07965 [manZ] + LG542_06995 [manY]/LG542_07970 [manY] + manX/LG542_07945 [manXa]/LG542_07960 [manX] (relation type not given)
- pfkB is linked to beta-D-Fructose 1,6-bisphosphate (relation type not given)
- N-Acetyl-D-glucosamine is linked to LG542_00305 [nagE] (relation type not given)
- Maltose/D-Glucose is linked to LG542_03835 [crr] (relation type not given)
- Arbutin/Salicin is linked to LG542_00460 [bglF] group (relation type not given)
- Arbutin/Salicin/Cellobiose is linked to LG542_03835 [crr] (relation type not given)
- alpha,alpha-Trehalose is linked to LG542_03835 [crr] (relation type not given)
- N-Acetylmuramate is linked to LG542_03835 [crr] (relation type not given)
- D-Sorbitol is linked to LG542_06865 [srlB] (relation type not given)
- Cellobiose/Chitobiose is linked to the complex of celB group + LG542_07530 [celA] + LG542_02370 [celC] (relation type not given)

## Genes
- ptsP (LG542_02670): phosphoenolpyruvate--protein phosphotransferase [K08483; EC 2.7.3.9]
- LG542_02665: phosphocarrier protein HPr [K02784]
- LG542_03835: PTS glucose transporter subunit IIA [K02777; EC 2.7.1.-]
- LG542_00305: PTS N-acetylglucosamine transporter subunit IIABC [K02804; EC 2.7.1.193]
- LG542_00460: PTS beta-glucoside transporter subunit IIBCA [K02757; EC 2.7.1.-]
- LG542_00855: PTS beta-glucoside transporter subunit IIBCA [K02757; EC 2.7.1.-]
- LG542_01650: PTS beta-glucoside transporter subunit EIIBCA [K02757; EC 2.7.1.-]
- LG542_03825: PTS glucose transporter subunit IIBC [K02757; EC 2.7.1.-]
- LG542_08020: PTS beta-glucoside transporter subunit IIABC [K02757; EC 2.7.1.-]
- LG542_08515: PTS beta-glucoside transporter subunit IIBCA [K02757; EC 2.7.1.-]
- LG542_02370: PTS lactose/cellobiose transporter subunit IIA [K02759; EC 2.7.1.196, 2.7.1.205]
- LG542_07530: PTS sugar transporter subunit IIB [K02760; EC 2.7.1.196, 2.7.1.205]
- celB (LG542_00875): PTS cellobiose transporter subunit IIC [K02761]
- LG542_01220: PTS sugar transporter subunit IIC [K02761]
- LG542_01385: PTS sugar transporter subunit IIC [K02761]
- LG542_02690: PTS sugar transporter subunit IIC [K02761]
- LG542_07600: PTS sugar transporter subunit IIC [K02761]
- LG542_08350: PTS sugar transporter subunit IIC [K02761]
- LG542_07945: PTS fructose transporter subunit IIA [K02793; EC 2.7.1.191]
- manX (LG542_07000): PTS mannose transporter subunit IIAB [K02794; EC 2.7.1.191]
- LG542_07960: PTS sugar transporter subunit IIB [K02794; EC 2.7.1.191]
- LG542_06995: PTS mannose/fructose/sorbose transporter subunit IIC [K02795]
- LG542_07970: PTS sugar transporter subunit IIC [K02795]
- LG542_06990: PTS mannose/fructose/sorbose transporter family subunit IID [K02796]
- LG542_07965: PTS system mannose/fructose/sorbose family transporter subunit IID [K02796]
- LG542_06865: PTS sorbitol transporter subunit IIA [K02781; EC 2.7.1.198]
- LG542_05400: PTS fructose transporter subunit IIC [K02770; EC 2.7.1.202]
- pfkB (LG542_05395): 1-phosphofructokinase [K00882; EC 2.7.1.56]
